Regulon: glysoja_022359 targets (part 4 of 4)
Species: Glycine soja
Database: PlantRegMap
Method: promoter scan with the factor's binding motif, no further support

Genes with the motif in their promoter, continued:
glysoja_037881, glysoja_002889, glysoja_024120, glysoja_009479, glysoja_005305, glysoja_011540, glysoja_034738, glysoja_025089, glysoja_046993, glysoja_023413, glysoja_003536, glysoja_025253, glysoja_003075, glysoja_025159, glysoja_005284, glysoja_048647, glysoja_017381, glysoja_000676, glysoja_042490, glysoja_035586, glysoja_027005, glysoja_003974, glysoja_015351, glysoja_037004, glysoja_013094,
glysoja_033879, glysoja_009014, glysoja_000304, glysoja_031092, glysoja_013783, glysoja_040845, glysoja_013600, glysoja_033033, glysoja_006472, glysoja_000983, glysoja_040183, glysoja_036179, glysoja_044959, glysoja_028944, glysoja_010629, glysoja_025343, glysoja_016897, glysoja_048000, glysoja_017304, glysoja_013998, glysoja_026516, glysoja_024014, glysoja_046318, glysoja_014947, glysoja_032098,
glysoja_000493, glysoja_013648, glysoja_000943, glysoja_001426, glysoja_023469, glysoja_015430, glysoja_024884, glysoja_022449, glysoja_029855, glysoja_037872, glysoja_035350, glysoja_046619, glysoja_043018, glysoja_007783, glysoja_012195, glysoja_047778, glysoja_023427, glysoja_000052, glysoja_031328, glysoja_015492, glysoja_046011, glysoja_041276, glysoja_012377, glysoja_005762, glysoja_040382,
glysoja_006895, glysoja_002823, glysoja_003548, glysoja_012801, glysoja_049601, glysoja_038404, glysoja_012722, glysoja_038915, glysoja_046156, glysoja_041111, glysoja_033732, glysoja_010585, glysoja_020588, glysoja_023633, glysoja_007059, glysoja_029077, glysoja_021336, glysoja_010129, glysoja_029119, glysoja_021586, glysoja_012798, glysoja_004983, glysoja_022753, glysoja_021075, glysoja_001575,
glysoja_038796, glysoja_020131, glysoja_021192, glysoja_029874, glysoja_026571, glysoja_016142, glysoja_012399, glysoja_040485, glysoja_026567, glysoja_021029, glysoja_026824, glysoja_034891, glysoja_023850, glysoja_043011, glysoja_016004, glysoja_049642, glysoja_019113, glysoja_032421, glysoja_047599, glysoja_032910, glysoja_047397, glysoja_049940, glysoja_029355, glysoja_014668, glysoja_043032,
glysoja_026095, glysoja_011120, glysoja_049692, glysoja_034410, glysoja_011148, glysoja_032405, glysoja_034962, glysoja_029881, glysoja_030261, glysoja_047680, glysoja_008842, glysoja_000201, glysoja_017605, glysoja_049392, glysoja_044674, glysoja_045295, glysoja_010612, glysoja_024783, glysoja_035390, glysoja_006702, glysoja_001041, glysoja_028760, glysoja_001867, glysoja_002353, glysoja_014870,
glysoja_021441, glysoja_047770, glysoja_039573, glysoja_032646, glysoja_023238, glysoja_003428, glysoja_037176, glysoja_042898, glysoja_025642, glysoja_012781, glysoja_001366, glysoja_047380, glysoja_039168, glysoja_023221, glysoja_027492, glysoja_015193, glysoja_008987, glysoja_007884, glysoja_029910, glysoja_006923, glysoja_026938, glysoja_003360, glysoja_025902, glysoja_000898, glysoja_028125,
glysoja_013126, glysoja_019751, glysoja_019612, glysoja_033155, glysoja_026033, glysoja_048907, glysoja_026463, glysoja_012081, glysoja_014332, glysoja_027463, glysoja_043308, glysoja_024588, glysoja_020385, glysoja_013969, glysoja_041655, glysoja_025426, glysoja_004470, glysoja_032851, glysoja_035691, glysoja_016841, glysoja_025727, glysoja_003139, glysoja_027989, glysoja_040229, glysoja_045813,
glysoja_027606, glysoja_048090, glysoja_029637, glysoja_007114, glysoja_002795, glysoja_026808, glysoja_026538, glysoja_031559, glysoja_027362, glysoja_000319, glysoja_034070, glysoja_046615, glysoja_025557, glysoja_036105, glysoja_036912, glysoja_009383, glysoja_020914, glysoja_006648, glysoja_026120, glysoja_023230, glysoja_030149, glysoja_035788, glysoja_018108, glysoja_017924, glysoja_030517,
glysoja_050143, glysoja_049801, glysoja_004529, glysoja_032227, glysoja_039709, glysoja_048644, glysoja_039357, glysoja_038872, glysoja_019814, glysoja_045050, glysoja_024372, glysoja_016884, glysoja_011039, glysoja_034917, glysoja_026833, glysoja_045034, glysoja_000369, glysoja_033911, glysoja_011062, glysoja_035313, glysoja_014904, glysoja_020286, glysoja_005638, glysoja_014271, glysoja_047239,
glysoja_010970, glysoja_014856, glysoja_015467, glysoja_039977, glysoja_034134, glysoja_000843, glysoja_043632, glysoja_043274, glysoja_036226, glysoja_041293, glysoja_023783, glysoja_023561, glysoja_043331, glysoja_014661, glysoja_037715, glysoja_001647, glysoja_042509, glysoja_012849, glysoja_028455, glysoja_031962, glysoja_008940, glysoja_017302, glysoja_020390, glysoja_031960, glysoja_010122,
glysoja_048679, glysoja_013487, glysoja_008113, glysoja_022300, glysoja_046548, glysoja_009556, glysoja_031501, glysoja_021365, glysoja_012690, glysoja_004941, glysoja_033267, glysoja_022058, glysoja_043387, glysoja_012364, glysoja_009095, glysoja_009571, glysoja_009435, glysoja_020791, glysoja_022701, glysoja_041714, glysoja_021646, glysoja_040481, glysoja_015925, glysoja_004652, glysoja_011800,
glysoja_044846, glysoja_049876, glysoja_044519, glysoja_004120, glysoja_040474, glysoja_027532, glysoja_009303, glysoja_028024, glysoja_006399, glysoja_005930, glysoja_006884, glysoja_044025, glysoja_027055, glysoja_024761, glysoja_031049, glysoja_012268, glysoja_003021, glysoja_026880, glysoja_023251, glysoja_012405, glysoja_046479, glysoja_008689, glysoja_016144, glysoja_044088, glysoja_036541,
glysoja_012236, glysoja_015034, glysoja_015287, glysoja_005074, glysoja_024730, glysoja_033736, glysoja_016005, glysoja_046940, glysoja_002873, glysoja_039502, glysoja_010561, glysoja_024886, glysoja_048580, glysoja_042841, glysoja_000789, glysoja_039169, glysoja_013280, glysoja_013934, glysoja_041266, glysoja_006381, glysoja_014779, glysoja_017704, glysoja_025814, glysoja_026665, glysoja_032664,
glysoja_025630, glysoja_036125, glysoja_046534, glysoja_020299, glysoja_019867, glysoja_027256, glysoja_021572, glysoja_029240, glysoja_019949, glysoja_001924, glysoja_011125, glysoja_046344, glysoja_047369, glysoja_002018, glysoja_037186, glysoja_007418, glysoja_033031, glysoja_024000, glysoja_032695, glysoja_008617, glysoja_033217, glysoja_025686, glysoja_031452, glysoja_000842, glysoja_029688,
glysoja_015732, glysoja_027615, glysoja_001485, glysoja_004155, glysoja_011496, glysoja_020333, glysoja_009150, glysoja_042725, glysoja_027845, glysoja_046063, glysoja_027091, glysoja_005537, glysoja_040650, glysoja_046052, glysoja_040694, glysoja_027987, glysoja_036400, glysoja_035589, glysoja_042827, glysoja_011025, glysoja_030474, glysoja_014550, glysoja_004334, glysoja_015470, glysoja_045411,
glysoja_024226, glysoja_043787, glysoja_005836, glysoja_027854, glysoja_029714, glysoja_022461, glysoja_019422, glysoja_047594, glysoja_014544, glysoja_032547, glysoja_029191, glysoja_010735, glysoja_034099, glysoja_002576, glysoja_009911, glysoja_009346, glysoja_007383, glysoja_035998, glysoja_046902, glysoja_045621, glysoja_003881, glysoja_011208, glysoja_018327, glysoja_018518, glysoja_032626,
glysoja_049255, glysoja_047522, glysoja_002101, glysoja_000459, glysoja_031303, glysoja_032361, glysoja_013301, glysoja_002751, glysoja_002047, glysoja_024656, glysoja_027922, glysoja_017055, glysoja_036162, glysoja_041292, glysoja_029172, glysoja_009110, glysoja_002730, glysoja_026254, glysoja_006517, glysoja_044920, glysoja_035182, glysoja_007682, glysoja_040140, glysoja_010734, glysoja_033906,
glysoja_008888, glysoja_010468, glysoja_006387, glysoja_015180, glysoja_032864, glysoja_016342, glysoja_019680, glysoja_008163, glysoja_034787, glysoja_012324, glysoja_030925, glysoja_003143, glysoja_037578, glysoja_040357, glysoja_009889, glysoja_011864, glysoja_042513, glysoja_046870, glysoja_000529, glysoja_047473, glysoja_041729, glysoja_039524, glysoja_022378, glysoja_003784, glysoja_000305,
glysoja_027149, glysoja_020098, glysoja_041606, glysoja_037127, glysoja_036190, glysoja_046071, glysoja_002510, glysoja_032829, glysoja_012881, glysoja_031260, glysoja_001697, glysoja_017327, glysoja_023021, glysoja_028079, glysoja_027080, glysoja_013276, glysoja_034904, glysoja_009271, glysoja_027561, glysoja_001428, glysoja_047240, glysoja_030503, glysoja_022068, glysoja_048469, glysoja_014415,
glysoja_008262, glysoja_041428, glysoja_043713, glysoja_043215, glysoja_026995, glysoja_031837, glysoja_032756, glysoja_007140, glysoja_014747, glysoja_049475, glysoja_029388, glysoja_013360, glysoja_028803, glysoja_034324, glysoja_045289, glysoja_005782, glysoja_005877, glysoja_014929, glysoja_001824, glysoja_006995, glysoja_050394, glysoja_037136, glysoja_021995, glysoja_003713, glysoja_019262,
glysoja_029853, glysoja_002814, glysoja_027397, glysoja_026143, glysoja_006744, glysoja_029071, glysoja_011912, glysoja_024888, glysoja_000311, glysoja_003754, glysoja_003787, glysoja_039086, glysoja_039772, glysoja_039989, glysoja_014307, glysoja_000648, glysoja_025392, glysoja_000567, glysoja_038013, glysoja_005090, glysoja_033898, glysoja_028531, glysoja_039760, glysoja_036348, glysoja_006832,
glysoja_006520, glysoja_032275, glysoja_021101, glysoja_026025, glysoja_007674, glysoja_006158, glysoja_012362, glysoja_015890, glysoja_036787, glysoja_029808, glysoja_044735, glysoja_012998, glysoja_016364, glysoja_049991, glysoja_033612, glysoja_001870, glysoja_043037, glysoja_004298, glysoja_009273, glysoja_009782, glysoja_039812, glysoja_016921, glysoja_033002, glysoja_016047, glysoja_004597,
glysoja_016754, glysoja_033321, glysoja_025674, glysoja_011914, glysoja_036461, glysoja_027852, glysoja_026098, glysoja_008518, glysoja_039861, glysoja_039951, glysoja_049328, glysoja_042465, glysoja_018550, glysoja_043224, glysoja_026220, glysoja_039379, glysoja_043531, glysoja_001604, glysoja_044944, glysoja_017298, glysoja_021566, glysoja_014632, glysoja_048006, glysoja_032060, glysoja_009536,
glysoja_005238, glysoja_020518, glysoja_008410, glysoja_047807, glysoja_043306, glysoja_036471, glysoja_035829, glysoja_008296, glysoja_021967, glysoja_023522, glysoja_025962, glysoja_025889, glysoja_039072, glysoja_037649, glysoja_047277, glysoja_042437, glysoja_038301, glysoja_046096, glysoja_041712, glysoja_002480, glysoja_031269, glysoja_034173, glysoja_043441, glysoja_018697, glysoja_000902,
glysoja_016363, glysoja_016994, glysoja_015506, glysoja_038514, glysoja_037097, glysoja_040582, glysoja_022400, glysoja_009153, glysoja_044622, glysoja_030593, glysoja_026383, glysoja_009888, glysoja_038495, glysoja_039227, glysoja_036851, glysoja_050278, glysoja_004524, glysoja_044269, glysoja_033445, glysoja_002947, glysoja_041596, glysoja_014488, glysoja_039570, glysoja_014997, glysoja_006357,
glysoja_044585, glysoja_000947, glysoja_039638, glysoja_041420, glysoja_003610, glysoja_017788, glysoja_010810, glysoja_039763, glysoja_016861, glysoja_017511, glysoja_022316, glysoja_035152, glysoja_026102, glysoja_033149, glysoja_011575, glysoja_025738, glysoja_023965, glysoja_028688, glysoja_017886, glysoja_034919, glysoja_009032, glysoja_012296, glysoja_007415, glysoja_040575, glysoja_007118,
glysoja_028490, glysoja_021989, glysoja_037567, glysoja_035486, glysoja_031943, glysoja_041904, glysoja_041630, glysoja_016357, glysoja_002104, glysoja_021359, glysoja_024846, glysoja_027169, glysoja_009030, glysoja_017647, glysoja_015545, glysoja_041104, glysoja_022143, glysoja_035910, glysoja_047592, glysoja_014664, glysoja_035172, glysoja_013638, glysoja_031711, glysoja_025096, glysoja_029097,
glysoja_004340, glysoja_048716, glysoja_035431, glysoja_005571, glysoja_011401, glysoja_000719, glysoja_002075, glysoja_032099, glysoja_005523, glysoja_045660, glysoja_004245, glysoja_028221, glysoja_030623, glysoja_029219, glysoja_024219, glysoja_027872, glysoja_014562, glysoja_034199, glysoja_019676, glysoja_003229, glysoja_030704, glysoja_031015, glysoja_006787, glysoja_015569, glysoja_038613,
glysoja_029566, glysoja_046262, glysoja_023518, glysoja_042463, glysoja_030356, glysoja_019863, glysoja_036138, glysoja_045147, glysoja_007997, glysoja_045459, glysoja_000194, glysoja_002179, glysoja_007907, glysoja_006924, glysoja_009975, glysoja_026421, glysoja_015871, glysoja_025117, glysoja_001019, glysoja_012810, glysoja_030976, glysoja_044739, glysoja_020596, glysoja_002142, glysoja_009774,
glysoja_048163, glysoja_026122, glysoja_001313, glysoja_019267, glysoja_018859, glysoja_044032, glysoja_034497, glysoja_018378, glysoja_043281, glysoja_010298, glysoja_017915, glysoja_013647, glysoja_004624, glysoja_027208, glysoja_019206, glysoja_022114, glysoja_047264, glysoja_027040, glysoja_039434, glysoja_028226, glysoja_025560, glysoja_016916, glysoja_039388, glysoja_027677, glysoja_018759,
glysoja_041243, glysoja_029558, glysoja_000988, glysoja_033520, glysoja_003163, glysoja_041324, glysoja_012641, glysoja_024201, glysoja_003078, glysoja_007663, glysoja_036229, glysoja_028936, glysoja_033494, glysoja_041614, glysoja_046271, glysoja_032987, glysoja_018122, glysoja_003104, glysoja_003462, glysoja_032588, glysoja_012125, glysoja_043544, glysoja_047319, glysoja_033565, glysoja_016167,
glysoja_012994, glysoja_041503, glysoja_022008, glysoja_038972, glysoja_023109, glysoja_038976, glysoja_014767, glysoja_022932, glysoja_015560, glysoja_031947, glysoja_010033, glysoja_035743, glysoja_047629, glysoja_019061, glysoja_013882, glysoja_040330, glysoja_001929, glysoja_050355, glysoja_015271, glysoja_016863, glysoja_000869, glysoja_018900, glysoja_002068, glysoja_035507, glysoja_028452,
glysoja_016845, glysoja_016012, glysoja_000580, glysoja_016487, glysoja_025973, glysoja_035230, glysoja_006629, glysoja_015239, glysoja_046488, glysoja_046054, glysoja_008710, glysoja_005840, glysoja_039676, glysoja_034448, glysoja_026415, glysoja_037380, glysoja_016738, glysoja_029640, glysoja_001245, glysoja_001846, glysoja_030002, glysoja_024145, glysoja_024896, glysoja_047275, glysoja_024535,
glysoja_049408, glysoja_002415, glysoja_008706, glysoja_040526, glysoja_039422, glysoja_003434, glysoja_009410, glysoja_020267, glysoja_002211, glysoja_021043, glysoja_045330, glysoja_011213, glysoja_009707, glysoja_041093, glysoja_025027, glysoja_029878, glysoja_025034, glysoja_036003, glysoja_007490, glysoja_031428, glysoja_016569, glysoja_037434, glysoja_013337, glysoja_010296, glysoja_027119,
glysoja_022102, glysoja_007057, glysoja_040157, glysoja_027821, glysoja_027305, glysoja_010624, glysoja_005522, glysoja_040169, glysoja_006076, glysoja_049852, glysoja_019357, glysoja_031632, glysoja_015841, glysoja_035462, glysoja_039854, glysoja_037202, glysoja_029833, glysoja_049483, glysoja_023215, glysoja_015893, glysoja_014666, glysoja_018425, glysoja_004326, glysoja_029329, glysoja_033925,
glysoja_029717, glysoja_024562, glysoja_002492, glysoja_028529, glysoja_013794, glysoja_008160, glysoja_042666, glysoja_009013, glysoja_009564, glysoja_049465, glysoja_038093, glysoja_026458, glysoja_015794, glysoja_032941, glysoja_032462, glysoja_018117, glysoja_048144, glysoja_006927, glysoja_010813, glysoja_035603, glysoja_046554, glysoja_005093, glysoja_001128, glysoja_034563, glysoja_023371,
glysoja_016908, glysoja_007818, glysoja_022852, glysoja_022708, glysoja_042286, glysoja_031838, glysoja_046004, glysoja_045362, glysoja_039425, glysoja_017850, glysoja_039121, glysoja_028453, glysoja_033656, glysoja_046624, glysoja_029908, glysoja_028075, glysoja_041461, glysoja_041844, glysoja_013940, glysoja_040562, glysoja_007290, glysoja_009839, glysoja_043263, glysoja_018545, glysoja_049522,
glysoja_003869, glysoja_023678, glysoja_042618, glysoja_022790, glysoja_016969, glysoja_033083, glysoja_028052, glysoja_031930, glysoja_032683, glysoja_009506, glysoja_010805, glysoja_048239, glysoja_032529, glysoja_019954, glysoja_032378, glysoja_010293, glysoja_028090, glysoja_036532, glysoja_002556, glysoja_018396, glysoja_005827, glysoja_028940, glysoja_027818, glysoja_001132, glysoja_032729,
glysoja_017366, glysoja_032558, glysoja_019189, glysoja_038029, glysoja_022090, glysoja_045323, glysoja_030991, glysoja_032199, glysoja_017877, glysoja_018897, glysoja_031759, glysoja_019973, glysoja_030509, glysoja_010635, glysoja_018334, glysoja_004601, glysoja_012387, glysoja_003068, glysoja_008985, glysoja_000006, glysoja_009538, glysoja_036295, glysoja_030921, glysoja_038875, glysoja_010039,
glysoja_003131, glysoja_043946, glysoja_014494, glysoja_035300, glysoja_046321, glysoja_004635, glysoja_001664, glysoja_033973, glysoja_035259, glysoja_022087, glysoja_023066, glysoja_002866, glysoja_040707, glysoja_044680, glysoja_025923, glysoja_001773, glysoja_016567, glysoja_043395, glysoja_007474, glysoja_017419, glysoja_018246, glysoja_048865, glysoja_041868, glysoja_003125, glysoja_018869,
glysoja_026664, glysoja_044913, glysoja_009924, glysoja_014658, glysoja_043759, glysoja_037497, glysoja_036829, glysoja_040695, glysoja_047407, glysoja_032427, glysoja_022416, glysoja_022227, glysoja_030464, glysoja_005008, glysoja_046661, glysoja_041493, glysoja_001505, glysoja_034321, glysoja_033206, glysoja_011856, glysoja_048585, glysoja_002078, glysoja_013644, glysoja_043172, glysoja_012858,
glysoja_011794, glysoja_000645, glysoja_027729, glysoja_033929, glysoja_016055, glysoja_026856, glysoja_047077, glysoja_037635, glysoja_045840, glysoja_043044, glysoja_044613, glysoja_011762, glysoja_012348, glysoja_042942, glysoja_016219, glysoja_009588, glysoja_038859, glysoja_010503, glysoja_002637, glysoja_049406, glysoja_025387, glysoja_042177, glysoja_004793, glysoja_002423, glysoja_003485,
glysoja_029151, glysoja_027092, glysoja_020676, glysoja_013570, glysoja_035663, glysoja_012147, glysoja_042220, glysoja_001879, glysoja_039036, glysoja_031362, glysoja_003239, glysoja_040893, glysoja_010268, glysoja_033393, glysoja_037238, glysoja_018382, glysoja_031336, glysoja_031004, glysoja_034577, glysoja_041885, glysoja_021759, glysoja_004132, glysoja_044061, glysoja_028746, glysoja_001106,
glysoja_003820, glysoja_008907, glysoja_033739, glysoja_008657, glysoja_034118, glysoja_013181, glysoja_000741, glysoja_003401, glysoja_029798, glysoja_022912, glysoja_020374, glysoja_004449, glysoja_032499, glysoja_026162, glysoja_033358, glysoja_028469, glysoja_027507, glysoja_016259, glysoja_025339, glysoja_024404, glysoja_047951, glysoja_045561, glysoja_009650, glysoja_042782, glysoja_043133,
glysoja_029706, glysoja_031492, glysoja_048891, glysoja_029610, glysoja_042236, glysoja_011756, glysoja_035111, glysoja_043060, glysoja_050001, glysoja_002109, glysoja_017345, glysoja_045647, glysoja_036123, glysoja_028544, glysoja_044568, glysoja_044289, glysoja_042610, glysoja_015888, glysoja_026997, glysoja_044226, glysoja_009559, glysoja_031508, glysoja_031772, glysoja_004395, glysoja_001928,
glysoja_016726, glysoja_018670, glysoja_010281, glysoja_039338, glysoja_000043, glysoja_025879, glysoja_009653, glysoja_000246, glysoja_039622, glysoja_023735, glysoja_039393, glysoja_050085, glysoja_034254, glysoja_021705, glysoja_035387, glysoja_037550, glysoja_000162, glysoja_028062, glysoja_019559, glysoja_011870, glysoja_039762, glysoja_000673, glysoja_047374, glysoja_006168, glysoja_022667,
glysoja_014416, glysoja_013233, glysoja_008714, glysoja_033912, glysoja_030043, glysoja_024649, glysoja_045657, glysoja_031367, glysoja_035457, glysoja_038522, glysoja_011158, glysoja_029756, glysoja_037799, glysoja_014364, glysoja_043366, glysoja_034654, glysoja_008248, glysoja_014546, glysoja_041659, glysoja_005645, glysoja_024740, glysoja_029906, glysoja_008306, glysoja_030488, glysoja_009378,
glysoja_020555, glysoja_012479, glysoja_045333, glysoja_018033, glysoja_042700, glysoja_030255, glysoja_029697, glysoja_030745, glysoja_013122, glysoja_024962, glysoja_045223, glysoja_018239, glysoja_028858, glysoja_025129, glysoja_036090, glysoja_022611, glysoja_024789, glysoja_020124, glysoja_043551, glysoja_023884, glysoja_009332, glysoja_036076, glysoja_024874, glysoja_038707, glysoja_049733,
glysoja_004050, glysoja_046476, glysoja_041645, glysoja_045676, glysoja_038118, glysoja_039477, glysoja_018113, glysoja_040396, glysoja_025306, glysoja_040442, glysoja_029166, glysoja_023639, glysoja_020171, glysoja_012388, glysoja_040015, glysoja_021519, glysoja_038185, glysoja_042912, glysoja_011722, glysoja_035574, glysoja_048626, glysoja_013027, glysoja_015312, glysoja_020909, glysoja_037244,
glysoja_036039, glysoja_036780, glysoja_031493, glysoja_047567, glysoja_014478, glysoja_020419, glysoja_006574, glysoja_026038, glysoja_037986, glysoja_008673, glysoja_019273, glysoja_005232, glysoja_018891, glysoja_001251, glysoja_019197, glysoja_018231, glysoja_001864, glysoja_000126, glysoja_005049, glysoja_010445, glysoja_043516, glysoja_016114, glysoja_041529, glysoja_030016, glysoja_004371,
glysoja_000021, glysoja_028676, glysoja_033955, glysoja_009457, glysoja_035948, glysoja_043328, glysoja_021886, glysoja_032177, glysoja_015265, glysoja_023566, glysoja_045889, glysoja_003267, glysoja_008672, glysoja_022105, glysoja_007066, glysoja_017007, glysoja_018331, glysoja_048973, glysoja_023088, glysoja_023057, glysoja_006312, glysoja_024402, glysoja_023626, glysoja_029667, glysoja_011778,
glysoja_015285, glysoja_017251, glysoja_037467, glysoja_039728, glysoja_001507, glysoja_034145, glysoja_045488, glysoja_014418, glysoja_001487, glysoja_023262, glysoja_010771, glysoja_013870, glysoja_046414, glysoja_045035, glysoja_035884, glysoja_024236, glysoja_037369, glysoja_022831, glysoja_026377, glysoja_011937, glysoja_019781, glysoja_029094, glysoja_033734, glysoja_007586, glysoja_016282,
glysoja_005800, glysoja_040536, glysoja_014185, glysoja_024589, glysoja_018029, glysoja_045229, glysoja_036371, glysoja_017498, glysoja_007359, glysoja_026226, glysoja_043242, glysoja_037681, glysoja_046292, glysoja_009284, glysoja_040037, glysoja_029478, glysoja_008924, glysoja_022085, glysoja_043137, glysoja_029980, glysoja_027226, glysoja_000795, glysoja_005278, glysoja_009727, glysoja_037596,
glysoja_000117, glysoja_006343, glysoja_040008, glysoja_007660, glysoja_009968, glysoja_004654, glysoja_006985, glysoja_003377, glysoja_035572, glysoja_013150, glysoja_013720, glysoja_004243, glysoja_046250, glysoja_006190, glysoja_008185, glysoja_025786, glysoja_002261, glysoja_046437, glysoja_002384, glysoja_041007, glysoja_037800, glysoja_038134, glysoja_026920, glysoja_009763, glysoja_013574,
glysoja_017926, glysoja_011432, glysoja_049791, glysoja_039258, glysoja_043163, glysoja_025753, glysoja_015863, glysoja_019464, glysoja_043358, glysoja_022896, glysoja_044820, glysoja_040837, glysoja_023135, glysoja_004993, glysoja_041138, glysoja_000852, glysoja_028951, glysoja_032401, glysoja_041807, glysoja_039711, glysoja_011953, glysoja_019768, glysoja_013385, glysoja_022214, glysoja_011910,
glysoja_014283, glysoja_027697, glysoja_011384, glysoja_030882, glysoja_039927, glysoja_033073, glysoja_011626, glysoja_041291, glysoja_001165, glysoja_025550, glysoja_022493, glysoja_015297, glysoja_045265, glysoja_024594, glysoja_010769, glysoja_007072, glysoja_004750, glysoja_012667, glysoja_043365, glysoja_011504, glysoja_006362, glysoja_006082, glysoja_036985, glysoja_020245, glysoja_021039,
glysoja_034438, glysoja_046229, glysoja_014312, glysoja_031014, glysoja_015809, glysoja_007856, glysoja_023774, glysoja_025380, glysoja_034402, glysoja_049790, glysoja_004497, glysoja_041059, glysoja_011256, glysoja_041051, glysoja_016545, glysoja_012448, glysoja_014936, glysoja_047363, glysoja_002968, glysoja_010444, glysoja_045037, glysoja_025135, glysoja_036376, glysoja_003504, glysoja_008830,
glysoja_023862, glysoja_022057, glysoja_042657, glysoja_045230, glysoja_046899, glysoja_028827, glysoja_023239, glysoja_029831, glysoja_041750, glysoja_043080, glysoja_031327, glysoja_046580, glysoja_001996, glysoja_042910, glysoja_016779, glysoja_016624, glysoja_005047, glysoja_037754, glysoja_003556, glysoja_009799, glysoja_025949, glysoja_046193, glysoja_013170, glysoja_041100, glysoja_005197,
glysoja_033281, glysoja_034243, glysoja_029812, glysoja_021522, glysoja_016203, glysoja_036129, glysoja_045224, glysoja_042658, glysoja_000013, glysoja_033328, glysoja_049459, glysoja_007618, glysoja_044207, glysoja_011566, glysoja_045328, glysoja_034359, glysoja_022957, glysoja_045119, glysoja_006720, glysoja_049591, glysoja_012857, glysoja_045282, glysoja_014911, glysoja_020338, glysoja_029651,
glysoja_015689, glysoja_016951, glysoja_007476, glysoja_043879, glysoja_009069, glysoja_014811, glysoja_003044, glysoja_008582, glysoja_003603, glysoja_001234, glysoja_013482, glysoja_026889, glysoja_013642, glysoja_033724, glysoja_046640, glysoja_039764, glysoja_049915, glysoja_029836, glysoja_004103, glysoja_003543, glysoja_013412, glysoja_032611, glysoja_042187, glysoja_050263, glysoja_022291,
glysoja_002781, glysoja_004665, glysoja_048572, glysoja_038987, glysoja_027249, glysoja_034601, glysoja_031370, glysoja_012451, glysoja_016067, glysoja_024920, glysoja_022768, glysoja_010074, glysoja_037184, glysoja_005852, glysoja_013731, glysoja_021444, glysoja_041096, glysoja_034355, glysoja_034614, glysoja_014389, glysoja_041688, glysoja_025169, glysoja_000155, glysoja_021056, glysoja_007897,
glysoja_023964, glysoja_000108, glysoja_046195, glysoja_028015, glysoja_025981, glysoja_041230, glysoja_010231, glysoja_000198, glysoja_012223, glysoja_046130, glysoja_038982, glysoja_009894, glysoja_035849, glysoja_002393, glysoja_026525, glysoja_012898, glysoja_016463, glysoja_036828, glysoja_014441, glysoja_021794, glysoja_039516, glysoja_037469, glysoja_028110, glysoja_021841, glysoja_015834,
glysoja_028941, glysoja_047520, glysoja_031782, glysoja_020046, glysoja_049619, glysoja_047972, glysoja_004249, glysoja_035416, glysoja_008289, glysoja_006126, glysoja_014824, glysoja_034470, glysoja_030247, glysoja_038724, glysoja_017834, glysoja_029561, glysoja_044244, glysoja_023649, glysoja_015782, glysoja_001082, glysoja_033837, glysoja_015010, glysoja_000561, glysoja_030200, glysoja_039959,
glysoja_024868, glysoja_016307, glysoja_025031, glysoja_017490, glysoja_047074, glysoja_002977, glysoja_004580, glysoja_017439, glysoja_013449, glysoja_031468, glysoja_034035, glysoja_029381, glysoja_018096, glysoja_048599, glysoja_048949, glysoja_032847, glysoja_003236, glysoja_006528, glysoja_030508, glysoja_042439, glysoja_021398, glysoja_037929, glysoja_014946, glysoja_008632, glysoja_041004,
glysoja_047421, glysoja_015960, glysoja_024506, glysoja_013010, glysoja_032194, glysoja_040878, glysoja_027315, glysoja_020903, glysoja_024058, glysoja_029730, glysoja_008979, glysoja_012119, glysoja_025329, glysoja_013235, glysoja_044401, glysoja_030928, glysoja_049800, glysoja_000279, glysoja_012394, glysoja_007971, glysoja_000646, glysoja_024349, glysoja_042449, glysoja_029496, glysoja_018447,
glysoja_032929, glysoja_005647, glysoja_047201, glysoja_018634, glysoja_016199, glysoja_015970, glysoja_024048, glysoja_030091, glysoja_034351, glysoja_011016, glysoja_003081, glysoja_022923, glysoja_042328, glysoja_041825, glysoja_018184, glysoja_006303, glysoja_036992, glysoja_041262, glysoja_022814, glysoja_033457, glysoja_008446, glysoja_043624, glysoja_048681, glysoja_031797, glysoja_049014,
glysoja_006728, glysoja_030798, glysoja_031556, glysoja_043847, glysoja_014527, glysoja_021949, glysoja_002880, glysoja_016438, glysoja_041956, glysoja_004586, glysoja_047743, glysoja_021631, glysoja_009811, glysoja_048108, glysoja_018872, glysoja_013825, glysoja_041048, glysoja_000171, glysoja_005129, glysoja_009082, glysoja_011342, glysoja_012142, glysoja_045177, glysoja_022187, glysoja_033420,
glysoja_049441, glysoja_020665, glysoja_042809, glysoja_018783, glysoja_047089, glysoja_014034, glysoja_001649, glysoja_025830, glysoja_014732, glysoja_012356, glysoja_010901, glysoja_018793, glysoja_038535, glysoja_045416, glysoja_005825, glysoja_032590, glysoja_043389, glysoja_026603, glysoja_029620, glysoja_029298, glysoja_044857, glysoja_000397, glysoja_024848, glysoja_007987, glysoja_030080,
glysoja_018770, glysoja_013841, glysoja_003255, glysoja_048517, glysoja_046296, glysoja_041326, glysoja_012967, glysoja_001628, glysoja_043397, glysoja_033873, glysoja_033670, glysoja_035935, glysoja_001959, glysoja_019757, glysoja_005490, glysoja_014255, glysoja_020072, glysoja_017085, glysoja_042583, glysoja_034252, glysoja_016080, glysoja_045214, glysoja_037199, glysoja_010087, glysoja_011801,
glysoja_014781, glysoja_020155, glysoja_019591, glysoja_019123, glysoja_036069, glysoja_002646, glysoja_021799, glysoja_039427, glysoja_023624, glysoja_047250, glysoja_029547, glysoja_000705, glysoja_022570, glysoja_026125, glysoja_023598, glysoja_033679, glysoja_037776, glysoja_035853, glysoja_033425, glysoja_035348, glysoja_009075, glysoja_030232, glysoja_014693, glysoja_027390, glysoja_006721,
glysoja_040123, glysoja_028249, glysoja_012414, glysoja_028243, glysoja_026378, glysoja_033822, glysoja_016475, glysoja_003582, glysoja_021744, glysoja_046194, glysoja_006552, glysoja_037285, glysoja_004603, glysoja_036070, glysoja_029834, glysoja_009453, glysoja_001361, glysoja_046251, glysoja_038156, glysoja_008660, glysoja_045277, glysoja_026842, glysoja_013232, glysoja_033341, glysoja_032877,
glysoja_015072, glysoja_001043, glysoja_044115, glysoja_000165, glysoja_012438, glysoja_044327, glysoja_032601, glysoja_038985, glysoja_003529, glysoja_033080, glysoja_002262, glysoja_008811, glysoja_000308
